Organism: Schrenkiella parvula
Source: MapMan bin assignment (PLAZA 5.0)

Genes assigned to this bin (6):
Sp1g07600, Sp1g19020, Sp3g16730, Sp5g32270, Sp7g31040, SpUn0002_0710

MapMan bin: Cell wall organisation > hemicellulose > xylan > biosynthesis > glucuronosyltransferase activities > glucuronosyltransferase (GUX)
Identifier: 21.2.2.1.2.1
Parent bin: Cell wall organisation > hemicellulose > xylan > biosynthesis > glucuronosyltransferase activities
